One subsystem of Path2Models BMID000000140504, a genome-scale metabolic model of Theileria parva strain Muguga: 11 reactions and 10 genes.
The model assigns no subsystems; reactions are grouped by the KEGG pathway of their KEGG reaction, so a group may be only a fragment of its pathway. Arrows are two-way because the pipeline did not curate directions.

1. D-fructose-1,6-bisphosphate D-glyceraldehyde-3-phosphate-lyase (glycerone-phosphate-forming), EC 4.1.2.13
   D-fructofuranose 1,6-bisphosphate(4-) ⇌ D-glyceraldehyde 3-phosphate + glycerone phosphate  (intracellular)
   Genes: fba [TP01_0101]

2. 2-Phospho-D-glycerate 2,3-phosphomutase, EC 5.4.2.1, 5.4.2.4
   3-phospho-D-glycerate ⇌ 2-phospho-D-glycerate  (intracellular)
   Genes: gpmA2 [TP04_0690]

3. 2-phospho-D-glycerate hydro-lyase (phosphoenolpyruvate-forming), EC 4.2.1.11
   H2O + phosphoenolpyruvate ⇌ 2-phospho-D-glycerate  (intracellular)
   Genes: ENO [TP04_0700]

4. ATP:D-fructose-6-phosphate 1-phosphotransferase, EC 2.7.1.11
   H(+) + D-fructofuranose 1,6-bisphosphate(4-) + ADP ⇌ ATP + beta-D-fructofuranose 6-phosphate(2-)  (intracellular)
   Genes: PFP-BETA2 [TP02_0577]

5. D-Fructose-1,6-bisphosphate 1-phosphohydrolase, EC 3.1.3.11
   H2O + D-fructofuranose 1,6-bisphosphate(4-) ⇌ beta-D-fructofuranose 6-phosphate(2-) + phosphate  (intracellular)
   Genes: PFP-BETA2 [TP02_0577]

6. Acetate:CoA ligase (AMP-forming), EC 6.2.1.1
   diphosphate(3-) + AMP + acetyl-CoA(4-) ⇌ CoA + acetate + ATP  (intracellular)
   Genes: acsA [TP04_0219]

7. phosphate:oxaloacetate carboxy-lyase (adding phosphate;phosphoenolpyruvate-forming), EC 4.1.1.31
   H(+) + oxaloacetate + phosphate ⇌ CO(2) + H2O + phosphoenolpyruvate  (intracellular)
   Genes: pckA [TP01_0495]

8. pyruvate:ferredoxin 2-oxidoreductase (CoA-acetylating), EC 1.2.7.-, 1.2.7.1
   H(+) + CO(2) + reduced ferredoxin + acetyl-CoA(4-) ⇌ CoA + oxidized ferredoxin + pyruvate  (intracellular)
   Genes: dld1 [TP03_0227]

9. ATP:pyruvate,water phosphotransferase, EC 2.7.9.2
   H2O + pyruvate + ATP ⇌ 2 H(+) + AMP + phosphoenolpyruvate + phosphate  (intracellular)
   Genes: pyk [TP02_0134] or PYK [TP04_0607]

10. 5,10-Methylenetetrahydrofolate:glycine hydroxymethyltransferase, EC 2.1.2.1
   (6R)-5,10-methylenetetrahydrofolate + H2O + glycine ⇌ L-serine + (6S)-5,6,7,8-tetrahydrofolate  (intracellular)
   Genes: SHM3 [TP01_0390]

11. L-Serine:glyoxylate aminotransferase, EC 2.6.1.45
   L-serine + glyoxylate ⇌ glycine + 3-hydroxypyruvate  (intracellular)
   Genes: SHM3 [TP01_0390]

Subsystem: Methane metabolism